Carbohydrate-active enzymes of one genome, by CAZy family (locus or protein name [GenBank protein]).
Glycoside Hydrolases (GH) in 29 proteins; GlycosylTransferases (GT) in 49 proteins; Polysaccharide Lyases (PL) in 5 proteins; Carbohydrate Esterases (CE) in 4 proteins; Carbohydrate-Binding Modules (CBM) in 8 proteins

GH1
  J3P90_10240 [XXF01583.1]
GH3
  J3P90_19090 (BglX) [XXE97872.1]
  J3P90_16640 (NagZ) [XXE97408.1]
GH13
  J3P90_15915 [XXE97267.1]
  J3P90_14130 [XXE96938.1]
  J3P90_20650 (TreC) [XXE98162.1]
  J3P90_11550 (TreS) [XXF01245.1]
  J3P90_15910 (TreS) [XXE97266.1]
  J3P90_12865 [XXF01487.1]
  J3P90_12860 [XXF01486.1]
GH15
  J3P90_08035 [XXF00632.1]
GH19
  J3P90_19935 [XXE98032.1]
GH23
  J3P90_17470 [XXE97566.1]
  J3P90_16705 [XXE97421.1]
  J3P90_05115 (MltF) [XXF00096.1]
GH23+CBM50+CBM50
  J3P90_14655 [XXE97034.1]
GH37
  J3P90_11775 (TreA) [XXF01287.1]
GH73
  J3P90_18195 (FlgJ) [XXF01661.1]
GH77
  J3P90_14125 (MalQ) [XXE96937.1]
GH102
  J3P90_24015 [XXE98793.1]
GH103
  J3P90_22385 (MltB) [XXE98486.1]
  J3P90_22350 [XXE98480.1]
GH186
  J3P90_20505 [XXE98135.1]
  J3P90_01940 [XXE99521.1]
GHnc
  J3P90_25960 [XXF01821.1]
GT1
  J3P90_11135 [XXF01170.1]
GT2
  J3P90_05240 [XXF00120.1]
  J3P90_11405 [XXF01219.1]
  J3P90_03880 [XXE99873.1]
  J3P90_02230 [XXE99576.1]
  J3P90_00755 (PgaC) [XXE99296.1]
  J3P90_09010 [XXF00804.1]
  J3P90_01945 (MdoH) [XXE99522.1]
  J3P90_09005 [XXF00803.1]
  J3P90_11445 [XXF01226.1]
  J3P90_18140 [XXE97693.1]
  J3P90_04910 (Alg8) [XXF01538.1]
GT2+GT2+GTnc
  J3P90_18180 [XXE97701.1]
GT4
  J3P90_10230 [XXF01031.1]
  J3P90_17590 [XXE97589.1]
  J3P90_02420 [XXE99610.1]
  J3P90_09020 [XXF00806.1]
  J3P90_04240 [XXE99940.1]
  J3P90_05515 [XXF00173.1]
  J3P90_02390 [XXE99604.1]
  J3P90_02445 [XXE99615.1]
GT4+GT2
  J3P90_11415 [XXF01599.1]
GT5
  J3P90_14115 (GlgA) [XXE96935.1]
GT9
  J3P90_02385 (WaaC) [XXE99603.1]
  J3P90_02380 (WaaF) [XXE99602.1]
GT19
  J3P90_20160 (LpxB) [XXE98070.1]
GT28
  J3P90_04710 (MurG) [XXF00025.1]
GT30
  J3P90_02500 (WaaA) [XXE99625.1]
GT35
  J3P90_01820 [XXE99499.1]
GT44
  J3P90_03075 [XXE99732.1]
GT51
  J3P90_24310 (MtgA) [XXE98850.1]
  J3P90_21585 (MrcB) [XXE98337.1]
  J3P90_02080 [XXF01499.1]
GT73
  J3P90_19940 (fragment) [XXF01672.1]
GT104
  J3P90_17375 (EarP) [XXE97548.1]
GT119
  J3P90_22390 (RodA) [XXF01689.1]
  J3P90_04705 (FtsW) [XXF01529.1]
GT121
  J3P90_02455 [XXE99616.1]
  J3P90_09015 [XXF00805.1]
GTnc
  J3P90_13785 [XXE96871.1]
  J3P90_02440 [XXE99614.1]
  J3P90_17615 [XXE97594.1]
  J3P90_18120 (PseG) [XXE97689.1]
  J3P90_02435 [XXE99613.1]
  J3P90_11375 [XXF01214.1]
GTnc+GT2
  J3P90_11435 [XXF01224.1]
PL5
  J3P90_04880 [XXF01536.1]
PL7
  J3P90_23930 [XXE98776.1]
  J3P90_23935 [XXE98777.1]
  J3P90_10180 [XXF01021.1]
PL12
  J3P90_17595 [XXE97590.1]
CE4
  J3P90_06895 (PuuE) [XXF00425.1]
CE4+GH153
  J3P90_00750 (PgaB) [XXE99295.1]
CE9
  J3P90_05145 (NagA) [XXF00102.1]
CE11
  J3P90_04740 [XXF00031.1]
CBM48+GH13
  J3P90_14140 (GlgX) [XXE96940.1]
  J3P90_14120 (TreZ) [XXE96936.1]
  J3P90_15905 (GlgB) [XXE97265.1]
CBM50
  J3P90_00330 [XXE99220.1]
  J3P90_20070 [XXE98055.1]
  J3P90_01475 (LysM) [XXE99434.1]
  J3P90_02635 [XXF01507.1]

Together, these records describe Pseudomonas sp. D3-10.